Lanosterol biosynthesis in Phanerochaete carnosa HHB-10118-sp

Class: Terpene metabolism. Proteins placed by automatic annotation (unreviewed entries).

Sub-pathway: lanosterol from farnesyl diphosphate
Step 1 of 3: squalene synthase (EC 2.5.1.21). Genes: PHACADRAFT_264568 (K5VFV9)
  2 (2E,6E)-farnesyl diphosphate + NADH + H(+) = squalene + 2 diphosphate + NAD(+) [RHEA:32299]
  2 (2E,6E)-farnesyl diphosphate + NADPH + H(+) = squalene + 2 diphosphate + NADP(+) [RHEA:32295]
Step 2 of 3: squalene monooxygenase (EC 1.14.14.17). Genes: PHACADRAFT_263119 (K5VIL9)
  squalene + reduced [NADPH--hemoprotein reductase] + O2 = (S)-2,3-epoxysqualene + oxidized [NADPH--hemoprotein reductase] + H2O + H(+) [RHEA:25282]
